Regulon: Tp57577_TGAC_v2_gene19058 targets (part 3 of 3)
Species: Trifolium pratense
Database: PlantRegMap
Method: promoter scan with the factor's binding motif, no further support

Genes with the motif in their promoter, continued:
Tp57577_TGAC_v2_gene29184 Tp57577_TGAC_v2_gene5542 Tp57577_TGAC_v2_gene29823 Tp57577_TGAC_v2_gene27510 Tp57577_TGAC_v2_gene8580 Tp57577_TGAC_v2_gene22866 Tp57577_TGAC_v2_gene28748 Tp57577_TGAC_v2_gene37357 Tp57577_TGAC_v2_gene30485 Tp57577_TGAC_v2_gene8656 Tp57577_TGAC_v2_gene36245 Tp57577_TGAC_v2_gene35017 Tp57577_TGAC_v2_gene2626 Tp57577_TGAC_v2_gene25546 Tp57577_TGAC_v2_gene26639 Tp57577_TGAC_v2_gene26726 Tp57577_TGAC_v2_gene26608 Tp57577_TGAC_v2_gene10086 Tp57577_TGAC_v2_gene35792 Tp57577_TGAC_v2_gene30757 Tp57577_TGAC_v2_gene6796 Tp57577_TGAC_v2_gene9671 Tp57577_TGAC_v2_gene12384 Tp57577_TGAC_v2_gene16307 Tp57577_TGAC_v2_gene34770
Tp57577_TGAC_v2_gene30862 Tp57577_TGAC_v2_gene9359 Tp57577_TGAC_v2_gene29506 Tp57577_TGAC_v2_gene3821 Tp57577_TGAC_v2_gene7153 Tp57577_TGAC_v2_gene20472 Tp57577_TGAC_v2_gene3542 Tp57577_TGAC_v2_gene20018 Tp57577_TGAC_v2_gene6821 Tp57577_TGAC_v2_gene32324 Tp57577_TGAC_v2_gene17366 Tp57577_TGAC_v2_gene27256 Tp57577_TGAC_v2_gene20855 Tp57577_TGAC_v2_gene2274 Tp57577_TGAC_v2_gene12439 Tp57577_TGAC_v2_gene15704 Tp57577_TGAC_v2_gene20348 Tp57577_TGAC_v2_gene23047 Tp57577_TGAC_v2_gene7992 Tp57577_TGAC_v2_gene4128 Tp57577_TGAC_v2_gene12741 Tp57577_TGAC_v2_gene17397 Tp57577_TGAC_v2_gene24311 Tp57577_TGAC_v2_gene3008 Tp57577_TGAC_v2_gene40804
Tp57577_TGAC_v2_gene62 Tp57577_TGAC_v2_gene4607 Tp57577_TGAC_v2_gene35091 Tp57577_TGAC_v2_gene25873 Tp57577_TGAC_v2_gene9932 Tp57577_TGAC_v2_gene11393 Tp57577_TGAC_v2_gene36034 Tp57577_TGAC_v2_gene12299 Tp57577_TGAC_v2_gene33939 Tp57577_TGAC_v2_gene17250 Tp57577_TGAC_v2_gene33295 Tp57577_TGAC_v2_gene31461 Tp57577_TGAC_v2_gene917 Tp57577_TGAC_v2_gene9703 Tp57577_TGAC_v2_gene6957 Tp57577_TGAC_v2_gene24079 Tp57577_TGAC_v2_gene24380 Tp57577_TGAC_v2_gene12610 Tp57577_TGAC_v2_gene14114 Tp57577_TGAC_v2_gene40260 Tp57577_TGAC_v2_gene13158 Tp57577_TGAC_v2_gene30719 Tp57577_TGAC_v2_gene3483 Tp57577_TGAC_v2_gene11774 Tp57577_TGAC_v2_gene13587
Tp57577_TGAC_v2_gene26591 Tp57577_TGAC_v2_gene38732 Tp57577_TGAC_v2_gene33123 Tp57577_TGAC_v2_gene13876 Tp57577_TGAC_v2_gene16902 Tp57577_TGAC_v2_gene14721 Tp57577_TGAC_v2_gene27885 Tp57577_TGAC_v2_gene2903 Tp57577_TGAC_v2_gene29676 Tp57577_TGAC_v2_gene37119 Tp57577_TGAC_v2_gene29720 Tp57577_TGAC_v2_gene35714 Tp57577_TGAC_v2_gene24825 Tp57577_TGAC_v2_gene28399 Tp57577_TGAC_v2_gene14773 Tp57577_TGAC_v2_gene6440 Tp57577_TGAC_v2_gene40204 Tp57577_TGAC_v2_gene35392 Tp57577_TGAC_v2_gene16041 Tp57577_TGAC_v2_gene19602 Tp57577_TGAC_v2_gene11714 Tp57577_TGAC_v2_gene21900 Tp57577_TGAC_v2_gene33042 Tp57577_TGAC_v2_gene38270 Tp57577_TGAC_v2_gene24964
Tp57577_TGAC_v2_gene1512 Tp57577_TGAC_v2_gene23441 Tp57577_TGAC_v2_gene15066 Tp57577_TGAC_v2_gene35299 Tp57577_TGAC_v2_gene31626 Tp57577_TGAC_v2_gene22370 Tp57577_TGAC_v2_gene32458 Tp57577_TGAC_v2_gene38771 Tp57577_TGAC_v2_gene12255 Tp57577_TGAC_v2_gene38871 Tp57577_TGAC_v2_gene19285 Tp57577_TGAC_v2_gene7789 Tp57577_TGAC_v2_gene4041 Tp57577_TGAC_v2_gene9535 Tp57577_TGAC_v2_gene15651 Tp57577_TGAC_v2_gene17352 Tp57577_TGAC_v2_gene522 Tp57577_TGAC_v2_gene15555 Tp57577_TGAC_v2_gene35531 Tp57577_TGAC_v2_gene29039 Tp57577_TGAC_v2_gene34957 Tp57577_TGAC_v2_gene22204 Tp57577_TGAC_v2_gene34262 Tp57577_TGAC_v2_gene31513 Tp57577_TGAC_v2_gene7694
Tp57577_TGAC_v2_gene33982 Tp57577_TGAC_v2_gene28080 Tp57577_TGAC_v2_gene11533 Tp57577_TGAC_v2_gene37059 Tp57577_TGAC_v2_gene29007 Tp57577_TGAC_v2_gene32216 Tp57577_TGAC_v2_gene28678 Tp57577_TGAC_v2_gene39675 Tp57577_TGAC_v2_gene7819 Tp57577_TGAC_v2_gene7670 Tp57577_TGAC_v2_gene8525 Tp57577_TGAC_v2_gene24811 Tp57577_TGAC_v2_gene29197 Tp57577_TGAC_v2_gene23035 Tp57577_TGAC_v2_gene8559 Tp57577_TGAC_v2_gene21717 Tp57577_TGAC_v2_gene19899 Tp57577_TGAC_v2_gene3534 Tp57577_TGAC_v2_gene28008 Tp57577_TGAC_v2_gene34114 Tp57577_TGAC_v2_gene28138 Tp57577_TGAC_v2_gene40670 Tp57577_TGAC_v2_gene29623 Tp57577_TGAC_v2_gene27829 Tp57577_TGAC_v2_gene19419
Tp57577_TGAC_v2_gene35496 Tp57577_TGAC_v2_gene4779 Tp57577_TGAC_v2_gene40564 Tp57577_TGAC_v2_gene29396 Tp57577_TGAC_v2_gene3993 Tp57577_TGAC_v2_gene13623 Tp57577_TGAC_v2_gene9556 Tp57577_TGAC_v2_gene35959 Tp57577_TGAC_v2_gene30664 Tp57577_TGAC_v2_gene27850 Tp57577_TGAC_v2_gene697 Tp57577_TGAC_v2_gene11323 Tp57577_TGAC_v2_gene39616 Tp57577_TGAC_v2_gene2118 Tp57577_TGAC_v2_gene40186 Tp57577_TGAC_v2_gene30766 Tp57577_TGAC_v2_gene34105 Tp57577_TGAC_v2_gene34334 Tp57577_TGAC_v2_gene24911 Tp57577_TGAC_v2_gene6204 Tp57577_TGAC_v2_gene951 Tp57577_TGAC_v2_gene15230 Tp57577_TGAC_v2_gene9239 Tp57577_TGAC_v2_gene14937 Tp57577_TGAC_v2_gene15793
Tp57577_TGAC_v2_gene1341 Tp57577_TGAC_v2_gene4030 Tp57577_TGAC_v2_gene25070 Tp57577_TGAC_v2_gene10499 Tp57577_TGAC_v2_gene39173 Tp57577_TGAC_v2_gene7290 Tp57577_TGAC_v2_gene33686 Tp57577_TGAC_v2_gene20060 Tp57577_TGAC_v2_gene34010 Tp57577_TGAC_v2_gene4891 Tp57577_TGAC_v2_gene40282 Tp57577_TGAC_v2_gene35616 Tp57577_TGAC_v2_gene26213 Tp57577_TGAC_v2_gene34897 Tp57577_TGAC_v2_gene6986 Tp57577_TGAC_v2_gene17378 Tp57577_TGAC_v2_gene28003 Tp57577_TGAC_v2_gene23106 Tp57577_TGAC_v2_gene20786 Tp57577_TGAC_v2_gene15877 Tp57577_TGAC_v2_gene31196 Tp57577_TGAC_v2_gene17941 Tp57577_TGAC_v2_gene21352 Tp57577_TGAC_v2_gene5831 Tp57577_TGAC_v2_gene1290
Tp57577_TGAC_v2_gene19673 Tp57577_TGAC_v2_gene16488 Tp57577_TGAC_v2_gene8989 Tp57577_TGAC_v2_gene9340 Tp57577_TGAC_v2_gene27144 Tp57577_TGAC_v2_gene35233 Tp57577_TGAC_v2_gene28096 Tp57577_TGAC_v2_gene25044 Tp57577_TGAC_v2_gene21239 Tp57577_TGAC_v2_gene1161 Tp57577_TGAC_v2_gene1662 Tp57577_TGAC_v2_gene16303 Tp57577_TGAC_v2_gene5375 Tp57577_TGAC_v2_gene17735 Tp57577_TGAC_v2_gene30476 Tp57577_TGAC_v2_gene40523 Tp57577_TGAC_v2_gene33740 Tp57577_TGAC_v2_gene29292 Tp57577_TGAC_v2_gene7690 Tp57577_TGAC_v2_gene21901 Tp57577_TGAC_v2_gene3297 Tp57577_TGAC_v2_gene7398 Tp57577_TGAC_v2_gene21199 Tp57577_TGAC_v2_gene36098 Tp57577_TGAC_v2_gene531
Tp57577_TGAC_v2_gene481 Tp57577_TGAC_v2_gene39705 Tp57577_TGAC_v2_gene1000 Tp57577_TGAC_v2_gene29591 Tp57577_TGAC_v2_gene35753 Tp57577_TGAC_v2_gene30778 Tp57577_TGAC_v2_gene578 Tp57577_TGAC_v2_gene20144 Tp57577_TGAC_v2_gene21897 Tp57577_TGAC_v2_gene14796 Tp57577_TGAC_v2_gene15789 Tp57577_TGAC_v2_gene7983 Tp57577_TGAC_v2_gene13504 Tp57577_TGAC_v2_gene37171 Tp57577_TGAC_v2_gene15409 Tp57577_TGAC_v2_gene16500 Tp57577_TGAC_v2_gene14915 Tp57577_TGAC_v2_gene27409 Tp57577_TGAC_v2_gene13261 Tp57577_TGAC_v2_gene16362 Tp57577_TGAC_v2_gene29021 Tp57577_TGAC_v2_gene25314 Tp57577_TGAC_v2_gene2281 Tp57577_TGAC_v2_gene25606 Tp57577_TGAC_v2_gene39349
Tp57577_TGAC_v2_gene36866 Tp57577_TGAC_v2_gene25109 Tp57577_TGAC_v2_gene9829 Tp57577_TGAC_v2_gene9419 Tp57577_TGAC_v2_gene16343 Tp57577_TGAC_v2_gene9652 Tp57577_TGAC_v2_gene12695 Tp57577_TGAC_v2_gene9832 Tp57577_TGAC_v2_gene1586 Tp57577_TGAC_v2_gene27102 Tp57577_TGAC_v2_gene17128 Tp57577_TGAC_v2_gene36491 Tp57577_TGAC_v2_gene27821 Tp57577_TGAC_v2_gene22660 Tp57577_TGAC_v2_gene22889 Tp57577_TGAC_v2_gene9480 Tp57577_TGAC_v2_gene7866 Tp57577_TGAC_v2_gene6787 Tp57577_TGAC_v2_gene1470 Tp57577_TGAC_v2_gene25504 Tp57577_TGAC_v2_gene18971 Tp57577_TGAC_v2_gene38764 Tp57577_TGAC_v2_gene15349 Tp57577_TGAC_v2_gene11490 Tp57577_TGAC_v2_gene40199
Tp57577_TGAC_v2_gene23789 Tp57577_TGAC_v2_gene38998 Tp57577_TGAC_v2_gene39366 Tp57577_TGAC_v2_gene39083 Tp57577_TGAC_v2_gene12609 Tp57577_TGAC_v2_gene2120 Tp57577_TGAC_v2_gene1842 Tp57577_TGAC_v2_gene18212 Tp57577_TGAC_v2_gene8920 Tp57577_TGAC_v2_gene21383 Tp57577_TGAC_v2_gene30883 Tp57577_TGAC_v2_gene34296 Tp57577_TGAC_v2_gene21983 Tp57577_TGAC_v2_gene36468 Tp57577_TGAC_v2_gene27316 Tp57577_TGAC_v2_gene25378 Tp57577_TGAC_v2_gene36658 Tp57577_TGAC_v2_gene2856 Tp57577_TGAC_v2_gene4259 Tp57577_TGAC_v2_gene25084 Tp57577_TGAC_v2_gene18653 Tp57577_TGAC_v2_gene6426 Tp57577_TGAC_v2_gene1445 Tp57577_TGAC_v2_gene26105 Tp57577_TGAC_v2_gene34437
Tp57577_TGAC_v2_gene14865 Tp57577_TGAC_v2_gene24047 Tp57577_TGAC_v2_gene34407 Tp57577_TGAC_v2_gene28869 Tp57577_TGAC_v2_gene38217 Tp57577_TGAC_v2_gene12502 Tp57577_TGAC_v2_gene26628 Tp57577_TGAC_v2_gene7433 Tp57577_TGAC_v2_gene36038 Tp57577_TGAC_v2_gene6706 Tp57577_TGAC_v2_gene13852 Tp57577_TGAC_v2_gene39687 Tp57577_TGAC_v2_gene29827 Tp57577_TGAC_v2_gene28610 Tp57577_TGAC_v2_gene38788 Tp57577_TGAC_v2_gene35435 Tp57577_TGAC_v2_gene27497 Tp57577_TGAC_v2_gene33106 Tp57577_TGAC_v2_gene23521 Tp57577_TGAC_v2_gene2346 Tp57577_TGAC_v2_gene33796 Tp57577_TGAC_v2_gene33341 Tp57577_TGAC_v2_gene20657 Tp57577_TGAC_v2_gene3209 Tp57577_TGAC_v2_gene3113
Tp57577_TGAC_v2_gene39129 Tp57577_TGAC_v2_gene39637 Tp57577_TGAC_v2_gene20784 Tp57577_TGAC_v2_gene33155 Tp57577_TGAC_v2_gene6948 Tp57577_TGAC_v2_gene2660 Tp57577_TGAC_v2_gene2166 Tp57577_TGAC_v2_gene22826 Tp57577_TGAC_v2_gene24653 Tp57577_TGAC_v2_gene18856 Tp57577_TGAC_v2_gene12992 Tp57577_TGAC_v2_gene35711 Tp57577_TGAC_v2_gene36402 Tp57577_TGAC_v2_gene2405 Tp57577_TGAC_v2_gene36795 Tp57577_TGAC_v2_gene12013 Tp57577_TGAC_v2_gene34261 Tp57577_TGAC_v2_gene34053 Tp57577_TGAC_v2_gene38338 Tp57577_TGAC_v2_gene34181 Tp57577_TGAC_v2_gene15975 Tp57577_TGAC_v2_gene20164 Tp57577_TGAC_v2_gene34165 Tp57577_TGAC_v2_gene13167 Tp57577_TGAC_v2_gene36262
Tp57577_TGAC_v2_gene39234 Tp57577_TGAC_v2_gene30935 Tp57577_TGAC_v2_gene16313 Tp57577_TGAC_v2_gene23443 Tp57577_TGAC_v2_gene3112 Tp57577_TGAC_v2_gene28784 Tp57577_TGAC_v2_gene24996 Tp57577_TGAC_v2_gene22608 Tp57577_TGAC_v2_gene1710 Tp57577_TGAC_v2_gene17643 Tp57577_TGAC_v2_gene17203 Tp57577_TGAC_v2_gene15868 Tp57577_TGAC_v2_gene2677 Tp57577_TGAC_v2_gene22742 Tp57577_TGAC_v2_gene21589 Tp57577_TGAC_v2_gene35526 Tp57577_TGAC_v2_gene33715 Tp57577_TGAC_v2_gene39792 Tp57577_TGAC_v2_gene30438 Tp57577_TGAC_v2_gene938 Tp57577_TGAC_v2_gene4546 Tp57577_TGAC_v2_gene23541 Tp57577_TGAC_v2_gene6779 Tp57577_TGAC_v2_gene10034 Tp57577_TGAC_v2_gene29403
Tp57577_TGAC_v2_gene38102 Tp57577_TGAC_v2_gene17852 Tp57577_TGAC_v2_gene39417 Tp57577_TGAC_v2_gene27546 Tp57577_TGAC_v2_gene6711 Tp57577_TGAC_v2_gene40297 Tp57577_TGAC_v2_gene31776 Tp57577_TGAC_v2_gene39797 Tp57577_TGAC_v2_gene28436 Tp57577_TGAC_v2_gene12144 Tp57577_TGAC_v2_gene36438 Tp57577_TGAC_v2_gene5129 Tp57577_TGAC_v2_gene16514 Tp57577_TGAC_v2_gene38246 Tp57577_TGAC_v2_gene11957 Tp57577_TGAC_v2_gene25246 Tp57577_TGAC_v2_gene19748 Tp57577_TGAC_v2_gene9453 Tp57577_TGAC_v2_gene9280 Tp57577_TGAC_v2_gene11632 Tp57577_TGAC_v2_gene7063 Tp57577_TGAC_v2_gene10784 Tp57577_TGAC_v2_gene13415 Tp57577_TGAC_v2_gene19198 Tp57577_TGAC_v2_gene33573
Tp57577_TGAC_v2_gene16236 Tp57577_TGAC_v2_gene34110 Tp57577_TGAC_v2_gene26445 Tp57577_TGAC_v2_gene27736 Tp57577_TGAC_v2_gene26438 Tp57577_TGAC_v2_gene13854 Tp57577_TGAC_v2_gene32797 Tp57577_TGAC_v2_gene760 Tp57577_TGAC_v2_gene32931 Tp57577_TGAC_v2_gene35164 Tp57577_TGAC_v2_gene21771 Tp57577_TGAC_v2_gene22851 Tp57577_TGAC_v2_gene5141 Tp57577_TGAC_v2_gene10891 Tp57577_TGAC_v2_gene825 Tp57577_TGAC_v2_gene35047 Tp57577_TGAC_v2_gene9084 Tp57577_TGAC_v2_gene27265 Tp57577_TGAC_v2_gene5365 Tp57577_TGAC_v2_gene24455 Tp57577_TGAC_v2_gene2884 Tp57577_TGAC_v2_gene30250 Tp57577_TGAC_v2_gene9357 Tp57577_TGAC_v2_gene40469 Tp57577_TGAC_v2_gene35265
Tp57577_TGAC_v2_gene14759 Tp57577_TGAC_v2_gene21238 Tp57577_TGAC_v2_gene20888 Tp57577_TGAC_v2_gene14044 Tp57577_TGAC_v2_gene8493 Tp57577_TGAC_v2_gene19360 Tp57577_TGAC_v2_gene18605 Tp57577_TGAC_v2_gene10185 Tp57577_TGAC_v2_gene17955 Tp57577_TGAC_v2_gene5949 Tp57577_TGAC_v2_gene4608 Tp57577_TGAC_v2_gene22957 Tp57577_TGAC_v2_gene12777 Tp57577_TGAC_v2_gene22350 Tp57577_TGAC_v2_gene27376 Tp57577_TGAC_v2_gene11000 Tp57577_TGAC_v2_gene5695 Tp57577_TGAC_v2_gene11995 Tp57577_TGAC_v2_gene17049 Tp57577_TGAC_v2_gene39532 Tp57577_TGAC_v2_gene21691 Tp57577_TGAC_v2_gene14558 Tp57577_TGAC_v2_gene11349 Tp57577_TGAC_v2_gene29930 Tp57577_TGAC_v2_gene12006
Tp57577_TGAC_v2_gene3122 Tp57577_TGAC_v2_gene29459 Tp57577_TGAC_v2_gene19403 Tp57577_TGAC_v2_gene228 Tp57577_TGAC_v2_gene23644 Tp57577_TGAC_v2_gene26600 Tp57577_TGAC_v2_gene26470 Tp57577_TGAC_v2_gene1220 Tp57577_TGAC_v2_gene38299 Tp57577_TGAC_v2_gene27791 Tp57577_TGAC_v2_gene30165 Tp57577_TGAC_v2_gene15535 Tp57577_TGAC_v2_gene23344 Tp57577_TGAC_v2_gene27747 Tp57577_TGAC_v2_gene15561 Tp57577_TGAC_v2_gene15423 Tp57577_TGAC_v2_gene39928 Tp57577_TGAC_v2_gene4670 Tp57577_TGAC_v2_gene12368 Tp57577_TGAC_v2_gene13996 Tp57577_TGAC_v2_gene34922 Tp57577_TGAC_v2_gene26818 Tp57577_TGAC_v2_gene19502 Tp57577_TGAC_v2_gene16108 Tp57577_TGAC_v2_gene10969
Tp57577_TGAC_v2_gene29044 Tp57577_TGAC_v2_gene40409 Tp57577_TGAC_v2_gene25486 Tp57577_TGAC_v2_gene19220 Tp57577_TGAC_v2_gene9328 Tp57577_TGAC_v2_gene18525 Tp57577_TGAC_v2_gene7476 Tp57577_TGAC_v2_gene36052 Tp57577_TGAC_v2_gene32796 Tp57577_TGAC_v2_gene2165 Tp57577_TGAC_v2_gene1699 Tp57577_TGAC_v2_gene34211 Tp57577_TGAC_v2_gene3316 Tp57577_TGAC_v2_gene34234 Tp57577_TGAC_v2_gene13948 Tp57577_TGAC_v2_gene35252 Tp57577_TGAC_v2_gene17627 Tp57577_TGAC_v2_gene19484 Tp57577_TGAC_v2_gene18004 Tp57577_TGAC_v2_gene20067 Tp57577_TGAC_v2_gene12101 Tp57577_TGAC_v2_gene30298 Tp57577_TGAC_v2_gene22189 Tp57577_TGAC_v2_gene207 Tp57577_TGAC_v2_gene38565
Tp57577_TGAC_v2_gene1270 Tp57577_TGAC_v2_gene36142 Tp57577_TGAC_v2_gene25210 Tp57577_TGAC_v2_gene11111 Tp57577_TGAC_v2_gene33898 Tp57577_TGAC_v2_gene14700 Tp57577_TGAC_v2_gene14703 Tp57577_TGAC_v2_gene33075 Tp57577_TGAC_v2_gene22655 Tp57577_TGAC_v2_gene23587 Tp57577_TGAC_v2_gene7521 Tp57577_TGAC_v2_gene26469 Tp57577_TGAC_v2_gene7028 Tp57577_TGAC_v2_gene22176 Tp57577_TGAC_v2_gene20070 Tp57577_TGAC_v2_gene6224 Tp57577_TGAC_v2_gene14541 Tp57577_TGAC_v2_gene16266 Tp57577_TGAC_v2_gene39166 Tp57577_TGAC_v2_gene22048 Tp57577_TGAC_v2_gene23895 Tp57577_TGAC_v2_gene31437 Tp57577_TGAC_v2_gene12161 Tp57577_TGAC_v2_gene24271 Tp57577_TGAC_v2_gene12761
Tp57577_TGAC_v2_gene21944 Tp57577_TGAC_v2_gene14277 Tp57577_TGAC_v2_gene13862 Tp57577_TGAC_v2_gene19947 Tp57577_TGAC_v2_gene2885 Tp57577_TGAC_v2_gene33594 Tp57577_TGAC_v2_gene176 Tp57577_TGAC_v2_gene35031 Tp57577_TGAC_v2_gene14623 Tp57577_TGAC_v2_gene33556 Tp57577_TGAC_v2_gene5166 Tp57577_TGAC_v2_gene21679 Tp57577_TGAC_v2_gene5541 Tp57577_TGAC_v2_gene25048 Tp57577_TGAC_v2_gene37497 Tp57577_TGAC_v2_gene36251 Tp57577_TGAC_v2_gene11237 Tp57577_TGAC_v2_gene1456 Tp57577_TGAC_v2_gene9098 Tp57577_TGAC_v2_gene6418 Tp57577_TGAC_v2_gene16052 Tp57577_TGAC_v2_gene17791 Tp57577_TGAC_v2_gene29555 Tp57577_TGAC_v2_gene6374 Tp57577_TGAC_v2_gene19440
Tp57577_TGAC_v2_gene16101 Tp57577_TGAC_v2_gene32544 Tp57577_TGAC_v2_gene24568 Tp57577_TGAC_v2_gene36236 Tp57577_TGAC_v2_gene4015 Tp57577_TGAC_v2_gene8787 Tp57577_TGAC_v2_gene17713 Tp57577_TGAC_v2_gene29604 Tp57577_TGAC_v2_gene25768 Tp57577_TGAC_v2_gene7854 Tp57577_TGAC_v2_gene18315 Tp57577_TGAC_v2_gene18135 Tp57577_TGAC_v2_gene2333 Tp57577_TGAC_v2_gene28243 Tp57577_TGAC_v2_gene25170 Tp57577_TGAC_v2_gene9943 Tp57577_TGAC_v2_gene30321 Tp57577_TGAC_v2_gene26281 Tp57577_TGAC_v2_gene34991 Tp57577_TGAC_v2_gene34668 Tp57577_TGAC_v2_gene40127 Tp57577_TGAC_v2_gene24095 Tp57577_TGAC_v2_gene37706 Tp57577_TGAC_v2_gene11479 Tp57577_TGAC_v2_gene15285
Tp57577_TGAC_v2_gene14531 Tp57577_TGAC_v2_gene9543 Tp57577_TGAC_v2_gene34880 Tp57577_TGAC_v2_gene22021 Tp57577_TGAC_v2_gene8406 Tp57577_TGAC_v2_gene14378 Tp57577_TGAC_v2_gene22759 Tp57577_TGAC_v2_gene2057 Tp57577_TGAC_v2_gene26747 Tp57577_TGAC_v2_gene6939 Tp57577_TGAC_v2_gene19956 Tp57577_TGAC_v2_gene2180 Tp57577_TGAC_v2_gene23126 Tp57577_TGAC_v2_gene17035 Tp57577_TGAC_v2_gene29931 Tp57577_TGAC_v2_gene29656 Tp57577_TGAC_v2_gene6370 Tp57577_TGAC_v2_gene15744 Tp57577_TGAC_v2_gene18259 Tp57577_TGAC_v2_gene20173 Tp57577_TGAC_v2_gene15552 Tp57577_TGAC_v2_gene14013 Tp57577_TGAC_v2_gene25260 Tp57577_TGAC_v2_gene18148 Tp57577_TGAC_v2_gene25688
Tp57577_TGAC_v2_gene624 Tp57577_TGAC_v2_gene7805 Tp57577_TGAC_v2_gene33562 Tp57577_TGAC_v2_gene9990 Tp57577_TGAC_v2_gene24785 Tp57577_TGAC_v2_gene646 Tp57577_TGAC_v2_gene31465 Tp57577_TGAC_v2_gene29081 Tp57577_TGAC_v2_gene3766 Tp57577_TGAC_v2_gene14488 Tp57577_TGAC_v2_gene15702 Tp57577_TGAC_v2_gene36261 Tp57577_TGAC_v2_gene27816 Tp57577_TGAC_v2_gene5257 Tp57577_TGAC_v2_gene26304 Tp57577_TGAC_v2_gene35112 Tp57577_TGAC_v2_gene12583 Tp57577_TGAC_v2_gene31503 Tp57577_TGAC_v2_gene40065 Tp57577_TGAC_v2_gene22825 Tp57577_TGAC_v2_gene32529 Tp57577_TGAC_v2_gene7194 Tp57577_TGAC_v2_gene84 Tp57577_TGAC_v2_gene40083 Tp57577_TGAC_v2_gene17805
Tp57577_TGAC_v2_gene39118 Tp57577_TGAC_v2_gene32645 Tp57577_TGAC_v2_gene2403 Tp57577_TGAC_v2_gene29696 Tp57577_TGAC_v2_gene12457 Tp57577_TGAC_v2_gene36567 Tp57577_TGAC_v2_gene10809 Tp57577_TGAC_v2_gene1279 Tp57577_TGAC_v2_gene25298 Tp57577_TGAC_v2_gene34824 Tp57577_TGAC_v2_gene26000 Tp57577_TGAC_v2_gene40241 Tp57577_TGAC_v2_gene15444 Tp57577_TGAC_v2_gene35204 Tp57577_TGAC_v2_gene29610 Tp57577_TGAC_v2_gene3769 Tp57577_TGAC_v2_gene10812 Tp57577_TGAC_v2_gene6029 Tp57577_TGAC_v2_gene519 Tp57577_TGAC_v2_gene26638 Tp57577_TGAC_v2_gene18298 Tp57577_TGAC_v2_gene28314 Tp57577_TGAC_v2_gene24724 Tp57577_TGAC_v2_gene11577 Tp57577_TGAC_v2_gene18545
Tp57577_TGAC_v2_gene40246 Tp57577_TGAC_v2_gene21121 Tp57577_TGAC_v2_gene33246 Tp57577_TGAC_v2_gene29301 Tp57577_TGAC_v2_gene17358 Tp57577_TGAC_v2_gene24065 Tp57577_TGAC_v2_gene22609 Tp57577_TGAC_v2_gene5916 Tp57577_TGAC_v2_gene16680 Tp57577_TGAC_v2_gene27676 Tp57577_TGAC_v2_gene37000 Tp57577_TGAC_v2_gene15219 Tp57577_TGAC_v2_gene36076 Tp57577_TGAC_v2_gene39865 Tp57577_TGAC_v2_gene10406 Tp57577_TGAC_v2_gene222 Tp57577_TGAC_v2_gene14224 Tp57577_TGAC_v2_gene14550 Tp57577_TGAC_v2_gene9516 Tp57577_TGAC_v2_gene1230 Tp57577_TGAC_v2_gene1794 Tp57577_TGAC_v2_gene31069 Tp57577_TGAC_v2_gene24223 Tp57577_TGAC_v2_gene22381 Tp57577_TGAC_v2_gene14789
Tp57577_TGAC_v2_gene20649 Tp57577_TGAC_v2_gene39498 Tp57577_TGAC_v2_gene33035 Tp57577_TGAC_v2_gene17873 Tp57577_TGAC_v2_gene32691 Tp57577_TGAC_v2_gene37400 Tp57577_TGAC_v2_gene32611 Tp57577_TGAC_v2_gene17067 Tp57577_TGAC_v2_gene36805 Tp57577_TGAC_v2_gene7048 Tp57577_TGAC_v2_gene24319 Tp57577_TGAC_v2_gene13251 Tp57577_TGAC_v2_gene19644 Tp57577_TGAC_v2_gene27139 Tp57577_TGAC_v2_gene35090 Tp57577_TGAC_v2_gene2892 Tp57577_TGAC_v2_gene31729 Tp57577_TGAC_v2_gene26786 Tp57577_TGAC_v2_gene15876 Tp57577_TGAC_v2_gene26848 Tp57577_TGAC_v2_gene11035 Tp57577_TGAC_v2_gene20631 Tp57577_TGAC_v2_gene3896 Tp57577_TGAC_v2_gene39148 Tp57577_TGAC_v2_gene20291
Tp57577_TGAC_v2_gene40728 Tp57577_TGAC_v2_gene16289 Tp57577_TGAC_v2_gene8345 Tp57577_TGAC_v2_gene17464 Tp57577_TGAC_v2_gene10979 Tp57577_TGAC_v2_gene6241 Tp57577_TGAC_v2_gene20692 Tp57577_TGAC_v2_gene36767 Tp57577_TGAC_v2_gene7890 Tp57577_TGAC_v2_gene5516 Tp57577_TGAC_v2_gene23384 Tp57577_TGAC_v2_gene34827 Tp57577_TGAC_v2_gene13563 Tp57577_TGAC_v2_gene34 Tp57577_TGAC_v2_gene34720 Tp57577_TGAC_v2_gene19062 Tp57577_TGAC_v2_gene37890 Tp57577_TGAC_v2_gene28286 Tp57577_TGAC_v2_gene21267 Tp57577_TGAC_v2_gene19819 Tp57577_TGAC_v2_gene1834 Tp57577_TGAC_v2_gene28471 Tp57577_TGAC_v2_gene39518 Tp57577_TGAC_v2_gene30751 Tp57577_TGAC_v2_gene1232
Tp57577_TGAC_v2_gene40672 Tp57577_TGAC_v2_gene10211 Tp57577_TGAC_v2_gene5863 Tp57577_TGAC_v2_gene6323 Tp57577_TGAC_v2_gene9314 Tp57577_TGAC_v2_gene23931 Tp57577_TGAC_v2_gene12529 Tp57577_TGAC_v2_gene18866 Tp57577_TGAC_v2_gene25028 Tp57577_TGAC_v2_gene31332 Tp57577_TGAC_v2_gene26673 Tp57577_TGAC_v2_gene1646 Tp57577_TGAC_v2_gene2330 Tp57577_TGAC_v2_gene18022 Tp57577_TGAC_v2_gene283 Tp57577_TGAC_v2_gene7367 Tp57577_TGAC_v2_gene15298 Tp57577_TGAC_v2_gene5652 Tp57577_TGAC_v2_gene31800 Tp57577_TGAC_v2_gene14805 Tp57577_TGAC_v2_gene26360 Tp57577_TGAC_v2_gene2711 Tp57577_TGAC_v2_gene16673 Tp57577_TGAC_v2_gene13944 Tp57577_TGAC_v2_gene14837
Tp57577_TGAC_v2_gene1631 Tp57577_TGAC_v2_gene27839 Tp57577_TGAC_v2_gene22116 Tp57577_TGAC_v2_gene30884 Tp57577_TGAC_v2_gene31900 Tp57577_TGAC_v2_gene22353 Tp57577_TGAC_v2_gene6953 Tp57577_TGAC_v2_gene16589 Tp57577_TGAC_v2_gene22728 Tp57577_TGAC_v2_gene39665 Tp57577_TGAC_v2_gene17920 Tp57577_TGAC_v2_gene17295 Tp57577_TGAC_v2_gene29988 Tp57577_TGAC_v2_gene22946 Tp57577_TGAC_v2_gene9182 Tp57577_TGAC_v2_gene33278 Tp57577_TGAC_v2_gene15341 Tp57577_TGAC_v2_gene11261 Tp57577_TGAC_v2_gene2694 Tp57577_TGAC_v2_gene802 Tp57577_TGAC_v2_gene17398 Tp57577_TGAC_v2_gene12157 Tp57577_TGAC_v2_gene17413 Tp57577_TGAC_v2_gene9831 Tp57577_TGAC_v2_gene202
Tp57577_TGAC_v2_gene29077 Tp57577_TGAC_v2_gene23729 Tp57577_TGAC_v2_gene34315 Tp57577_TGAC_v2_gene22360 Tp57577_TGAC_v2_gene9291 Tp57577_TGAC_v2_gene30798 Tp57577_TGAC_v2_gene20690 Tp57577_TGAC_v2_gene36213 Tp57577_TGAC_v2_gene28336 Tp57577_TGAC_v2_gene12818 Tp57577_TGAC_v2_gene9826 Tp57577_TGAC_v2_gene23137 Tp57577_TGAC_v2_gene23577 Tp57577_TGAC_v2_gene4994 Tp57577_TGAC_v2_gene34079 Tp57577_TGAC_v2_gene36757 Tp57577_TGAC_v2_gene6473 Tp57577_TGAC_v2_gene28490 Tp57577_TGAC_v2_gene26110 Tp57577_TGAC_v2_gene18963 Tp57577_TGAC_v2_gene9092 Tp57577_TGAC_v2_gene38700 Tp57577_TGAC_v2_gene39378 Tp57577_TGAC_v2_gene7447 Tp57577_TGAC_v2_gene21113
Tp57577_TGAC_v2_gene39424 Tp57577_TGAC_v2_gene7352 Tp57577_TGAC_v2_gene14784 Tp57577_TGAC_v2_gene7603 Tp57577_TGAC_v2_gene9513 Tp57577_TGAC_v2_gene4946 Tp57577_TGAC_v2_gene31992 Tp57577_TGAC_v2_gene35516 Tp57577_TGAC_v2_gene38191 Tp57577_TGAC_v2_gene31242 Tp57577_TGAC_v2_gene8514 Tp57577_TGAC_v2_gene34514 Tp57577_TGAC_v2_gene15728 Tp57577_TGAC_v2_gene38525 Tp57577_TGAC_v2_gene40120 Tp57577_TGAC_v2_gene39473 Tp57577_TGAC_v2_gene14319 Tp57577_TGAC_v2_gene21416 Tp57577_TGAC_v2_gene18815 Tp57577_TGAC_v2_gene9824 Tp57577_TGAC_v2_gene26688 Tp57577_TGAC_v2_gene23886 Tp57577_TGAC_v2_gene15299 Tp57577_TGAC_v2_gene19692 Tp57577_TGAC_v2_gene31121
Tp57577_TGAC_v2_gene23887 Tp57577_TGAC_v2_gene37024 Tp57577_TGAC_v2_gene24924 Tp57577_TGAC_v2_gene29871 Tp57577_TGAC_v2_gene28159 Tp57577_TGAC_v2_gene28060 Tp57577_TGAC_v2_gene26599 Tp57577_TGAC_v2_gene28373 Tp57577_TGAC_v2_gene32849 Tp57577_TGAC_v2_gene19729 Tp57577_TGAC_v2_gene29014 Tp57577_TGAC_v2_gene12549 Tp57577_TGAC_v2_gene31088 Tp57577_TGAC_v2_gene25134 Tp57577_TGAC_v2_gene30963 Tp57577_TGAC_v2_gene8797 Tp57577_TGAC_v2_gene15997 Tp57577_TGAC_v2_gene21348 Tp57577_TGAC_v2_gene37643 Tp57577_TGAC_v2_gene3130 Tp57577_TGAC_v2_gene26158 Tp57577_TGAC_v2_gene13144 Tp57577_TGAC_v2_gene38509 Tp57577_TGAC_v2_gene38578 Tp57577_TGAC_v2_gene36697
Tp57577_TGAC_v2_gene18810 Tp57577_TGAC_v2_gene39844 Tp57577_TGAC_v2_gene10137 Tp57577_TGAC_v2_gene28645
